Pathway: Pentose phosphate pathway - Deinococcus ficus
KEGG pathway dfc00030
Organism: Deinococcus ficus (Prokaryotes > Bacteria > Deinococcota > Deinococcus)
The steps and any description are KEGG's general ones. This genome's genes are matched to them by orthology.
Class: Metabolism > Carbohydrate metabolism

Pentose phosphate pathway, non-oxidative phase, fructose-6P => ribose-5P (module M00007, complete in this genome)
1. D-Fructose 6-phosphate + D-Glyceraldehyde 3-phosphate <=> D-Erythrose 4-phosphate + D-Xylulose 5-phosphate (R01067, EC 2.2.1.1). Catalysed by transketolase: DFI_13545.
2. D-Erythrose 4-phosphate + D-Fructose 6-phosphate <=> Sedoheptulose 7-phosphate + D-Glyceraldehyde 3-phosphate. Sedoheptulose 7-phosphate + D-Glyceraldehyde 3-phosphate <=> D-Erythrose 4-phosphate + D-Fructose 6-phosphate (R08575, EC 2.2.1.2). Catalysed by transaldolase: DFI_06790.
3. Sedoheptulose 7-phosphate + D-Glyceraldehyde 3-phosphate <=> D-Ribose 5-phosphate + D-Xylulose 5-phosphate (R01641, EC 2.2.1.1). Catalysed by transketolase: DFI_13545.
4. D-Xylulose 5-phosphate <=> D-Ribulose 5-phosphate. D-Ribulose 5-phosphate <=> D-Xylulose 5-phosphate (R01529, EC 5.1.3.1). Catalysed by ribulose-phosphate 3-epimerase: DFI_09505.
5. D-Ribulose 5-phosphate <=> D-Ribose 5-phosphate. D-Ribose 5-phosphate <=> D-Ribulose 5-phosphate (R01056, EC 5.3.1.6). Catalysed by ribose 5-phosphate isomerase A: DFI_06630.

Pentose phosphate pathway (Pentose phosphate cycle) (module M00004, partly present)
1. beta-D-Glucose 6-phosphate => D-Glucono-1,5-lactone 6-phosphate. beta-D-Glucose 6-phosphate + NADP+ <=> D-Glucono-1,5-lactone 6-phosphate + NADPH + H+ (R02736, EC 1.1.1.363, 1.1.1.49). Catalysed by glucose-6-phosphate 1-dehydrogenase: DFI_05860. Alternatively: beta-D-Glucose 6-phosphate + NAD+ <=> D-Glucono-1,5-lactone 6-phosphate + NADH + H+ (R10907, EC 1.1.1.363). Catalysed by glucose-6-phosphate 1-dehydrogenase: DFI_05860.
2. D-Glucono-1,5-lactone 6-phosphate => 6-Phospho-D-gluconate. Reaction R02035. No gene is listed for this step.
3. 6-Phospho-D-gluconate => D-Ribulose 5-phosphate. 6-Phospho-D-gluconate + NADP+ <=> D-Ribulose 5-phosphate + CO2 + NADPH + H+ (R01528, EC 1.1.1.44). Catalysed by 6-phosphogluconate dehydrogenase: DFI_05865. Alternatively: 6-Phospho-D-gluconate + NAD+ <=> D-Ribulose 5-phosphate + CO2 + NADH + H+ (R10221, EC 1.1.1.343). Catalysed by 6-phosphogluconate dehydrogenase: DFI_05865.
4. D-Ribulose 5-phosphate <=> D-Xylulose 5-phosphate. Reaction R01529 (DFI_09505), as in step 4 of module M00007.
5. From the product of step 3: D-Ribulose 5-phosphate <=> D-Ribose 5-phosphate. Reaction R01056 (DFI_06630), as in step 5 of module M00007.
6. D-Ribose 5-phosphate + D-Xylulose 5-phosphate <=> Sedoheptulose 7-phosphate + D-Glyceraldehyde 3-phosphate. Reaction R01641 (DFI_13545), as in step 3 of module M00007.
7. Sedoheptulose 7-phosphate + D-Glyceraldehyde 3-phosphate <=> D-Erythrose 4-phosphate + D-Fructose 6-phosphate. Reaction R08575 (DFI_06790), as in step 2 of module M00007.
8. D-Erythrose 4-phosphate + D-Xylulose 5-phosphate <=> D-Fructose 6-phosphate + D-Glyceraldehyde 3-phosphate. Reaction R01067 (DFI_13545), as in step 1 of module M00007.
9. D-Fructose 6-phosphate <=> alpha-D-Glucose 6-phosphate. alpha-D-Glucose 6-phosphate <=> D-Fructose 6-phosphate (R13199, EC 5.3.1.9). Catalysed by glucose-6-phosphate isomerase: DFI_06380.
10. alpha-D-Glucose 6-phosphate <=> beta-D-Glucose 6-phosphate (R02739, EC 5.3.1.9). Catalysed by glucose-6-phosphate isomerase: DFI_06380.

Formaldehyde assimilation, ribulose monophosphate pathway (module M00345, partly present)
1. D-Ribulose 5-phosphate + Formaldehyde <=> D-arabino-Hex-3-ulose 6-phosphate. Reaction R05338. No gene is listed for this step.
2. D-arabino-Hex-3-ulose 6-phosphate <=> D-Fructose 6-phosphate. Reaction R05339. No gene is listed for this step.
3. D-Fructose 6-phosphate => D-Fructose 1,6-bisphosphate. ATP + D-Fructose 6-phosphate <=> ADP + D-Fructose 1,6-bisphosphate (R00756, EC 2.7.1.11). Catalysed by 6-phosphofructokinase 1: DFI_08305.
4. D-Fructose 1,6-bisphosphate <=> D-Glyceraldehyde 3-phosphate. D-Fructose 1,6-bisphosphate <=> Glycerone phosphate + D-Glyceraldehyde 3-phosphate (R01068, EC 4.1.2.13). Catalysed by fructose-bisphosphate aldolase, class II: DFI_02275.

Further reactions
* D-Ribose 5-phosphate <=> 5-Phospho-alpha-D-ribose 1-diphosphate. ATP + D-Ribose 5-phosphate <=> AMP + 5-Phospho-alpha-D-ribose 1-diphosphate (R01049, EC 2.7.6.1). Catalysed by ribose-phosphate pyrophosphokinase: DFI_04060.
* D-Fructose 1,6-bisphosphate => D-Fructose 6-phosphate. D-Fructose 1,6-bisphosphate + H2O <=> D-Fructose 6-phosphate + Orthophosphate (R00762, EC 3.1.3.11). Catalysed by fructose-1,6-bisphosphatase II: DFI_09690.
* alpha-D-Glucose 6-phosphate <=> beta-D-Fructose 6-phosphate (R02740, EC 5.3.1.9). Catalysed by glucose-6-phosphate isomerase: DFI_06380.
* D-Gluconic acid => 6-Phospho-D-gluconate. ATP + D-Gluconic acid <=> ADP + 6-Phospho-D-gluconate (R01737, EC 2.7.1.12). Catalysed by gluconokinase: DFI_11565.
* D-Glycerate => 2-Phospho-D-glycerate. D-Glycerate + ATP <=> 2-Phospho-D-glycerate + ADP (R08572, EC 2.7.1.165). Catalysed by glycerate 2-kinase: DFI_04710.
* D-Glucono-1,5-lactone => D-Gluconic acid. D-Glucono-1,5-lactone + H2O <=> D-Gluconic acid (R01519, EC 3.1.1.17). Catalysed by gluconolactonase: DFI_13040.
* D-Ribose <=> D-Ribose 5-phosphate. ATP + D-Ribose <=> ADP + D-Ribose 5-phosphate (R01051, EC 2.7.1.15). Catalysed by ribokinase: DFI_04015, DFI_07505, DFI_15280, DFI_16255.
* alpha-D-Ribose 1-phosphate <=> D-Ribose 5-phosphate (R01057, EC 5.4.2.2, 5.4.2.7). Catalysed by phosphoglucomutase: DFI_09680; phosphopentomutase: DFI_02105.
* 2-Deoxy-D-ribose 1-phosphate <=> 2-Deoxy-D-ribose 5-phosphate (R02749, EC 5.4.2.7). Catalysed by phosphopentomutase: DFI_02105.
* 2-Deoxy-D-ribose 5-phosphate <=> D-Glyceraldehyde 3-phosphate. 2-Deoxy-D-ribose 5-phosphate <=> D-Glyceraldehyde 3-phosphate + Acetaldehyde (R01066, EC 4.1.2.4). Catalysed by deoxyribose-phosphate aldolase: DFI_06620.
* Deoxyribose <=> 2-Deoxy-D-ribose 5-phosphate. 2-Deoxy-D-ribose 5-phosphate + ADP <=> Deoxyribose + ATP (R02750, EC 2.7.1.15). Catalysed by ribokinase: DFI_04015, DFI_07505, DFI_15280, DFI_16255.

Modules complete in this genome
* PRPP biosynthesis, ribose-5P => PRPP (M00005)
* Pentose phosphate pathway, non-oxidative phase, fructose-6P => ribose-5P (M00007)
